Organism: Trachymyrmex septentrionalis. Proteins placed by automatic annotation (unreviewed entries).

Sub-pathway: phosphatidylglycerol from CDP-diacylglycerol
Step 1 of 2: CDP-diacylglycerol--glycerol-3-phosphate 1-phosphatidyltransferase (EC 2.7.8.5). Genes: ALC56_08215 (A0A151JV84)
  a CDP-1,2-diacyl-sn-glycerol + sn-glycerol 3-phosphate = a 1,2-diacyl-sn-glycero-3-phospho-(1'-sn-glycero-3'-phosphate) + CMP + H(+) [RHEA:12593]

Pathway: phosphatidylglycerol biosynthesis (phospholipid metabolism) in Trachymyrmex septentrionalis.
